Inositol phosphate metabolism - Psychrobacter raelei
KEGG pathway prae00562
Organism: Psychrobacter raelei (Prokaryotes > Bacteria > other Gammaproteobacteria > Psychrobacter)
The steps and any description are KEGG's general ones. This genome's genes are matched to them by orthology.
Only part of this genome's gene assignments is listed here.
Class: Metabolism > Carbohydrate metabolism

Reactions
- 1D-myo-Inositol 3-phosphate => myo-Inositol. 1D-myo-Inositol 3-phosphate + H2O <=> myo-Inositol + Orthophosphate (R01187, EC 3.1.3.25). Catalysed by myo-inositol-1(or 4)-monophosphatase: MN210_02725.
- Inositol 1-phosphate => myo-Inositol. Inositol 1-phosphate + H2O <=> myo-Inositol + Orthophosphate (R01185, EC 3.1.3.25). Catalysed by myo-inositol-1(or 4)-monophosphatase: MN210_02725.
- Glycerone phosphate => D-Glyceraldehyde 3-phosphate. D-Glyceraldehyde 3-phosphate <=> Glycerone phosphate (R01015, EC 5.3.1.1). Catalysed by triosephosphate isomerase (TIM): tpiA (MN210_01015).
- myo-Inositol 4-phosphate => myo-Inositol. myo-Inositol 4-phosphate + H2O <=> myo-Inositol + Orthophosphate (R01186, EC 3.1.3.25). Catalysed by myo-inositol-1(or 4)-monophosphatase: MN210_02725.
